Coenzyme F0 biosynthesis in Mycolicibacterium bacteremicum

Class: Cofactor biosynthesis. Proteins placed by automatic annotation (unreviewed entries).

Member: 5-amino-6-(D-ribitylamino)uracil--L-tyrosine 4-hydroxyphenyl transferase (EC 2.5.1.147); 7,8-didemethyl-8-hydroxy-5-deazariboflavin synthase (EC 4.3.1.32). Genes: fbiC (BST17_16640, A0A1W9YUR6)
  5-amino-6-(D-ribitylamino)uracil + L-tyrosine + S-adenosyl-L-methionine = 5-amino-5-(4-hydroxybenzyl)-6-(D-ribitylimino)-5,6-dihydrouracil + 2-iminoacetate + 5'-deoxyadenosine + L-methionine + H(+) [RHEA:55200]
  5-amino-5-(4-hydroxybenzyl)-6-(D-ribitylimino)-5,6-dihydrouracil + S-adenosyl-L-methionine = 7,8-didemethyl-8-hydroxy-5-deazariboflavin + 5'-deoxyadenosine + L-methionine + NH4(+) + H(+) [RHEA:55204]
